Organism: Salinivirga cyanobacteriivorans. Proteins placed by automatic annotation (unreviewed entries).

Sub-pathway: IMP from 5-formamido-1-(5-phospho-D-ribosyl)imidazole-4-carboxamide
Step 1 of 1: IMP cyclohydrolase (EC 3.5.4.10); phosphoribosylaminoimidazolecarboxamide formyltransferase (EC 2.1.2.3). Genes: purH (L21SP5_02653, A0A0S2I1Y8)
  IMP + H2O = 5-formamido-1-(5-phospho-D-ribosyl)imidazole-4-carboxamide [RHEA:18445]
  (6R)-10-formyltetrahydrofolate + 5-amino-1-(5-phospho-beta-D-ribosyl)imidazole-4-carboxamide = 5-formamido-1-(5-phospho-D-ribosyl)imidazole-4-carboxamide + (6S)-5,6,7,8-tetrahydrofolate [RHEA:22192]

Sub-pathway: N(1)-(5-phospho-D-ribosyl)glycinamide from 5-phospho-alpha-D-ribose 1-diphosphate
Step 2 of 2: phosphoribosylamine--glycine ligase (EC 6.3.4.13). Genes: purD (L21SP5_01403, A0A0S2HYB5)
  5-phospho-beta-D-ribosylamine + glycine + ATP = N(1)-(5-phospho-beta-D-ribosyl)glycinamide + ADP + phosphate + H(+) [RHEA:17453]

Sub-pathway: N(2)-formyl-N(1)-(5-phospho-D-ribosyl)glycinamide from N(1)-(5-phospho-D-ribosyl)glycinamide (10-formyl THF route)
Step 1 of 1: phosphoribosylglycinamide formyltransferase 1 (EC 2.1.2.2). Genes: purN (L21SP5_02226, A0A0S2I0G6)
  N(1)-(5-phospho-beta-D-ribosyl)glycinamide + (6R)-10-formyltetrahydrofolate = N(2)-formyl-N(1)-(5-phospho-beta-D-ribosyl)glycinamide + (6S)-5,6,7,8-tetrahydrofolate + H(+) [RHEA:15053]

Sub-pathway: 5-amino-1-(5-phospho-D-ribosyl)imidazole from N(2)-formyl-N(1)-(5-phospho-D-ribosyl)glycinamide
Step 1 of 2: phosphoribosylformylglycinamidine synthase (EC 6.3.5.3). Genes: purS (L21SP5_01788, A0A0S2HZJ6), purL (L21SP5_03029, A0A0S2I2P0)
  N(2)-formyl-N(1)-(5-phospho-beta-D-ribosyl)glycinamide + L-glutamine + ATP + H2O = 2-formamido-N(1)-(5-O-phospho-beta-D-ribosyl)acetamidine + L-glutamate + ADP + phosphate + H(+) [RHEA:17129]
Step 1 of 2: phosphoribosylformylglycinamidine synthase (EC 6.3.5.3); glutaminase (EC 3.5.1.2). Genes: purQ (L21SP5_01756, A0A0S2HZG1)
  N(2)-formyl-N(1)-(5-phospho-beta-D-ribosyl)glycinamide + L-glutamine + ATP + H2O = 2-formamido-N(1)-(5-O-phospho-beta-D-ribosyl)acetamidine + L-glutamate + ADP + phosphate + H(+) [RHEA:17129]
  L-glutamine + H2O = L-glutamate + NH4(+) [RHEA:15889]
Step 2 of 2: phosphoribosylformylglycinamidine cyclo-ligase (EC 6.3.3.1). Genes: purM (L21SP5_02269, A0A0S2I0T3)
  2-formamido-N(1)-(5-O-phospho-beta-D-ribosyl)acetamidine + ATP = 5-amino-1-(5-phospho-beta-D-ribosyl)imidazole + ADP + phosphate + H(+) [RHEA:23032]

Sub-pathway: 5-amino-1-(5-phospho-D-ribosyl)imidazole-4-carboxylate from 5-amino-1-(5-phospho-D-ribosyl)imidazole (N5-CAIR route)
Step 2 of 2: 5-(carboxyamino)imidazole ribonucleotide mutase (EC 5.4.99.18). Genes: purE (L21SP5_01772, A0A0S2HZI6)
  5-carboxyamino-1-(5-phospho-D-ribosyl)imidazole + H(+) = 5-amino-1-(5-phospho-D-ribosyl)imidazole-4-carboxylate [RHEA:13193]

Sub-pathway: 5-amino-1-(5-phospho-D-ribosyl)imidazole-4-carboxamide from 5-amino-1-(5-phospho-D-ribosyl)imidazole-4-carboxylate
Step 1 of 2: phosphoribosylaminoimidazolesuccinocarboxamide synthase (EC 6.3.2.6). Genes: purC (L21SP5_00964, A0A0S2HX70)
  5-amino-1-(5-phospho-D-ribosyl)imidazole-4-carboxylate + L-aspartate + ATP = (2S)-2-[5-amino-1-(5-phospho-beta-D-ribosyl)imidazole-4-carboxamido]succinate + ADP + phosphate + 2 H(+) [RHEA:22628]
Step 2 of 2: adenylosuccinate lyase (EC 4.3.2.2). Genes: purB (L21SP5_01016, A0A0S2HXB1)
  (2S)-2-[5-amino-1-(5-phospho-beta-D-ribosyl)imidazole-4-carboxamido]succinate = 5-amino-1-(5-phospho-beta-D-ribosyl)imidazole-4-carboxamide + fumarate [RHEA:23920]
  N(6)-(1,2-dicarboxyethyl)-AMP = fumarate + AMP [RHEA:16853]

Pathway: IMP biosynthesis via de novo pathway (purine metabolism) in Salinivirga cyanobacteriivorans.
